Organism: Saccharomyces cerevisiae

Inferred computationally, by protein orthology, from the curated human pathway; names of forms and residue numbers follow that pathway's proteins.

Steps (the source gives no order):

Step 1: ABCC2 transports BMG,BDG from cytosol to extracellular region
Equation: BMG,BDG [cytosol] + ATP [cytosol] + H2O [cytosol] => Pi [cytosol] + ADP [cytosol] + BMG,BDG [extracellular region]
Enzyme or catalyst: Homologues of ABCC2 [plasma membrane], bilirubin transmembrane transporter activity
Where:
  BMG,BDG = any of BMG, BDG
  BMG = mono(glucosyluronic acid)bilirubin
  BDG = bis(beta-glucosyluronate)bilirubin
  Homologues of ABCC2 = any of ABCC2 (BPT1), ABCC2 (YCF1)
PMID: 10421658

Step 2: ABCC1 transports BIL from cytosol to extracellular region (blood)
Equation: BIL [cytosol] => BIL [extracellular region]
Enzyme or catalyst: Homologues of ABCC1 [plasma membrane], ABC-type transporter activity
Where:
  BIL = bilirubin(2-)
  Homologues of ABCC1 = any of ABCC1 (BPT1), ABCC1 (YCF1)
PMID: 11023036, 15245331

Participating genes (2): BPT1, YCF1

Name of the pathway: Heme degradation
Reactome R-SCE-189483; GO: heme catabolic process (GO:0042167)

Part of: Porphyrin metabolism

PMID: 12909459